Ascorbate and aldarate metabolism in Clostridium methoxybenzovorans SR3
Subsystem of AGORA2 Clostridium methoxybenzovorans SR3, a genome-scale metabolic model of Clostridium methoxybenzovorans SR3, version 2.01. It holds 4 reactions and 8 genes.

- L-ascorbate-6-phosphate + H2O -> 3-keto-L-gulonate-6-phosphate + H+ in the cytosol. L-ascorbate 6-phosphate lactonase (EC 3.1.1.-), encoded by g.209093.CDS.2467. MetaNetX MNXR68413.
- D-Galactarate -> 5-Dehydro-4-deoxy-D-glucarate + H2O in the cytosol. galactarate dehydratase (EC 4.2.1.42), encoded by g.209093.CDS.6736 or (g.209093.CDS.704 or g.209093.CDS.1255 or g.209093.CDS.6558 or g.209093.CDS.50). MetaNetX MNXR2498.
- D-glucarate(2-) -> 5-Dehydro-4-deoxy-D-glucarate + H2O in the cytosol. glucarate dehydratase (EC 4.2.1.40), encoded by g.209093.CDS.4502 or g.209093.CDS.4327. MetaNetX MNXR2675.
- D-glucarate(2-) -> 2-Dehydro-3-deoxy-D-glucarate + H2O in the cytosol. D-glucarate hydro-lyase (EC 4.2.1.40), encoded by g.209093.CDS.4327 or g.209093.CDS.4502. MetaNetX MNXR17798.